RNA biosynthesis > RNA polymerase II-dependent transcription > transcription co-activation > TFIId complex > component TAF11
Physcomitrium patens, MapMan bin assignment (MapMan store resource 542)

Identifier: 15.3.4.2.7
Parent bin: RNA biosynthesis > RNA polymerase II-dependent transcription > transcription co-activation > TFIId complex

Genes assigned to this bin (1):
- pp3c14_26520v3.1
